D-glycero-D-manno-heptose 7-phosphate biosynthesis in Actinobacillus indolicus

Class: Carbohydrate biosynthesis. Proteins placed by automatic annotation (unreviewed entries).

Sub-pathway: D-glycero-alpha-D-manno-heptose 7-phosphate and D-glycero-beta-D-manno-heptose 7-phosphate from sedoheptulose 7-phosphate
Step 1 of 1: D-sedoheptulose-7-phosphate isomerase (EC 5.3.1.28). Genes: lpcA (EXH44_10430, A0A4P7CLY2)
  2 D-sedoheptulose 7-phosphate = D-glycero-alpha-D-manno-heptose 7-phosphate + D-glycero-beta-D-manno-heptose 7-phosphate [RHEA:27489]
